Organism: Arabidopsis thaliana
Source: MapMan bin assignment (PLAZA 5.0)

Genes assigned to this bin (1):
- emb1473 (Ribosomal protein L13 family protein)

MapMan bin: Protein biosynthesis > organelle machinery > plastidial ribosome > large ribosomal subunit proteome > component psRPL13
Identifier: 17.7.2.1.11
Parent bin: Protein biosynthesis > organelle machinery > plastidial ribosome > large ribosomal subunit proteome
